Organism: Roseicella aquatilis. Proteins placed by automatic annotation (unreviewed entries).

Sub-pathway: 2-hydroxy-3-oxosuccinate from L-tartrate
Step 1 of 1: D-malate dehydrogenase (decarboxylating) (EC 1.1.1.83); tartrate decarboxylase (EC 4.1.1.73); tartrate dehydrogenase (EC 1.1.1.93). Genes: EXY23_25405 (A0A4R4D4C9)
  (R)-malate + NAD(+) = pyruvate + CO2 + NADH [RHEA:18365]
  (2R,3R)-tartrate + H(+) = (R)-glycerate + CO2 [RHEA:13317]
  (2R,3S)-tartrate + NAD(+) = 2-hydroxy-3-oxosuccinate + NADH + H(+) [RHEA:16457]
  (2R,3R)-tartrate + NAD(+) = 2-hydroxy-3-oxosuccinate + NADH + H(+) [RHEA:15209]
  tartrate + NAD(+) = 2-hydroxy-3-oxosuccinate + NADH + H(+) [RHEA:18853]
Step 1 of 1: D-malate dehydrogenase (decarboxylating) (EC 1.1.1.83); tartrate dehydrogenase (EC 1.1.1.93); tartrate decarboxylase (EC 4.1.1.73). Genes: EXY23_14455 (A0A4R4DGY5)
  (R)-malate + NAD(+) = pyruvate + CO2 + NADH [RHEA:18365]
  (2R,3R)-tartrate + NAD(+) = 2-hydroxy-3-oxosuccinate + NADH + H(+) [RHEA:15209]
  (2R,3R)-tartrate + H(+) = (R)-glycerate + CO2 [RHEA:13317]
  tartrate + NAD(+) = 2-hydroxy-3-oxosuccinate + NADH + H(+) [RHEA:18853]
  (2R,3S)-tartrate + NAD(+) = 2-hydroxy-3-oxosuccinate + NADH + H(+) [RHEA:16457]

Pathway: tartrate degradation (carbohydrate acid metabolism) in Roseicella aquatilis.
